Pathway: Cyanoamino acid metabolism - Orrella dioscoreae
KEGG pathway odi00460
Organism: Orrella dioscoreae (Prokaryotes > Bacteria > Betaproteobacteria > Orrella)
The steps and any description are KEGG's general ones. This genome's genes are matched to them by orthology.
Class: Metabolism > Metabolism of other amino acids

[Reactions]
  Formamide => Ammonia. Formamide + H2O <=> Formate + Ammonia (R00524, EC 3.5.1.49). Catalysed by formamidase: ODI_R3958.
  alpha-Aminopropiononitrile => Alanine. alpha-Aminopropiononitrile + 2 H2O <=> Alanine + Ammonia (R03542, EC 3.5.5.1). Catalysed by nitrilase: ODI_R1779.
  gamma-Amino-gamma-cyanobutanoate => Glutamate. gamma-Amino-gamma-cyanobutanoate + 2 H2O <=> Glutamate + Ammonia (R01887, EC 3.5.5.1). Catalysed by nitrilase: ODI_R1779.
  L-Asparagine => L-Aspartate. L-Asparagine + H2O <=> L-Aspartate + Ammonia (R00485, EC 3.5.1.1). Catalysed by L-asparaginase: ODI_R0144.
  3-Cyano-L-alanine => gamma-Glutamyl-beta-cyanoalanine. 3-Cyano-L-alanine + L-Glutamate <=> gamma-Glutamyl-beta-cyanoalanine + H2O (R03970, EC 2.3.2.2). Catalysed by gamma-glutamyltranspeptidase / glutathione hydrolase: ODI_R0181, ODI_R0916, ODI_R2096, ODI_R4392.
  3-Aminopropiononitrile => gamma-Glutamyl-beta-aminopropiononitrile. 3-Aminopropiononitrile + L-Glutamate <=> gamma-Glutamyl-beta-aminopropiononitrile + H2O (R03971, EC 2.3.2.2). Catalysed by gamma-glutamyltranspeptidase / glutathione hydrolase: ODI_R0181, ODI_R0916, ODI_R2096, ODI_R4392.
  Glycine <=> L-Serine. 5,10-Methylenetetrahydrofolate + Glycine + H2O <=> Tetrahydrofolate + L-Serine (R00945, EC 2.1.2.1). Catalysed by glycine hydroxymethyltransferase: ODI_R0722.
